Organism: Populus trichocarpa
Source: MapMan bin assignment (PLAZA 5.0)

Genes assigned to this bin (3):
- LOC7465846 (bifunctional UDP-glucose 4-epimerase and UDP-xylose 4-epimerase 1)
- LOC7467083 (UDP-glucose 4-epimerase GEPI48)
- LOC7497851 (UDP-glucose 4-epimerase 2)

MapMan bin: Carbohydrate metabolism > nucleotide sugar biosynthesis > UDP-D-glucose 4-epimerase
Identifier: 3.13.8
Parent bin: Carbohydrate metabolism > nucleotide sugar biosynthesis
